Organism: Dendrobium catenatum. Proteins placed by automatic annotation (unreviewed entries).

Member: L-gulonolactone oxidase (EC 1.1.3.8). Genes: GLDH2 (MA16_Dca022596, A0A2I0V752)
  L-gulono-1,4-lactone + O2 = L-ascorbate + H2O2 + H(+) [RHEA:32363]
Other members. Genes: GLDH (MA16_Dca005173, A0A2I0VLF7)

Pathway: L-ascorbate biosynthesis (cofactor biosynthesis) in Dendrobium catenatum.
